Pathway: Phenylalanine metabolism - Salmo salar (Atlantic salmon)
KEGG pathway sasa00360
Organism: Salmo salar (Atlantic salmon) (Eukaryotes > Animals > Fishes > other Teleostei)
Genes are placed on KEGG's reference pathway by orthology. The organism may not use every step.
Class: Metabolism > Amino acid metabolism

Reactions
* Phenylpyruvate <=> L-Phenylalanine. L-Phenylalanine + 2-Oxoglutarate <=> Phenylpyruvate + L-Glutamate (R00694, EC 2.6.1.1, 2.6.1.5). Catalysed by tyrosine aminotransferase: tat (106560893), 106573680; aspartate aminotransferase, cytoplasmic: 106591329, got1l1 (106579841), 106564367, got1 (100196717), 106589763; aspartate aminotransferase, mitochondrial: AATM (106573756), AATM (106560816), AATM (106562243), AATM (106587404).
* Phenylpyruvate => 2-Hydroxyphenylacetate. Phenylpyruvate + Oxygen <=> 2-Hydroxyphenylacetate + CO2 (R01372, EC 1.13.11.27). Catalysed by 4-hydroxyphenylpyruvate dioxygenase: 106579929, hpda (100195397), 106585509.
* Phenylacetaldehyde <=> Phenylacetic acid. Phenylacetaldehyde + NAD+ + H2O <=> Phenylacetic acid + NADH + H+ (R02536, EC 1.2.1.5). Catalysed by aldehyde dehydrogenase (NAD(P)+): 106601716, 106606760, 106606778, 106593955, aldh3b4 (106585664), 106596420, 106596374.
* Phenylacetaldehyde <=> Phenylacetic acid. Phenylacetaldehyde + NADP+ + H2O <=> Phenylacetic acid + NADPH + H+ (R02537, EC 1.2.1.5). Catalysed by aldehyde dehydrogenase (NAD(P)+): 106601716, 106606760, 106606778, 106593955, aldh3b4, 106596420, 106596374.
* Phenylpyruvate <=> 2-Hydroxy-3-phenylpropenoate (R01378, EC 5.3.2.1). Catalysed by phenylpyruvate tautomerase: mif (100136498), mif (100196518).
* L-Phenylalanine => Phenylpyruvate. L-Phenylalanine + H2O + Oxygen <=> Phenylpyruvate + Ammonia + Hydrogen peroxide (R00689, EC 1.4.3.2). Catalysed by L-amino-acid oxidase: 106580948, 106561133, il4i1 (106612549).
* L-Phenylalanine => Phenethylamine. L-Phenylalanine <=> Phenethylamine + CO2 (R00699, EC 4.1.1.28). Catalysed by aromatic-L-amino-acid/L-tryptophan decarboxylase: 106579919, ddc (106605416).
* Phenethylamine <=> Phenylacetaldehyde. Phenethylamine + Oxygen + H2O <=> Phenylacetaldehyde + Ammonia + Hydrogen peroxide (R02613, EC 1.4.3.21, 1.4.3.4). Catalysed by monoamine oxidase: si:ch211-127i16.2 (106565287), 106586788, mao (106581942); primary-amine oxidase: 106601268, aoc2 (100194731).
* L-Phenylalanine => L-Tyrosine. Tetrahydrobiopterin + L-Phenylalanine + Oxygen <=> Dihydrobiopterin + L-Tyrosine + H2O (R01795, EC 1.14.16.1). Catalysed by phenylalanine-4-hydroxylase: 106609449, 106576281.

Compounds on the reference map, across all species
Pyruvate; Acetyl-CoA; Succinate; L-Phenylalanine; L-Tyrosine; Acetaldehyde; Succinyl-CoA; Fumarate; Phenylpyruvate; trans-Cinnamate; Benzoyl-CoA; Phenylacetyl-CoA; 2-Hydroxy-2,4-pentadienoate; Phenylacetaldehyde; 4-Hydroxyphenylacetate; 3-(2-Hydroxyphenyl)propanoate; trans-2-Hydroxycinnamate; alpha-Oxo-benzeneacetic acid; 3-Oxoadipyl-CoA; D-Phenylalanine; 2-Phenylacetamide; 2-Hydroxy-3-phenylpropenoate; N-Acetyl-L-phenylalanine; 4-Hydroxy-2-oxopentanoate; 3-(2,3-Dihydroxyphenyl)propanoate; Phenylacetylglutamine; 2-Hydroxy-6-oxonona-2,4-diene-1,9-dioate; Phenethylamine; 3-Hydroxyphenylacetate; Phenylacetylglycine; Phenyllactate; Phenylpropanoate; 2-Hydroxyphenylacetate; Phenylethyl alcohol; 2,6-Dihydroxyphenylacetate; Phenylacetic acid; 3-(3-Hydroxyphenyl)propanoic acid; cis-3-(Carboxy-ethyl)-3,5-cyclo-hexadiene-1,2-diol; trans-3-Hydroxycinnamate; cis-3-(3-Carboxyethenyl)-3,5-cyclohexadiene-1,2-diol; trans-2,3-Dihydroxycinnamate; 2-Hydroxy-6-ketononatrienedioate; 5-Carboxy-2-pentenoyl-CoA; (3S)-3-Hydroxyadipyl-CoA; Phenylglyoxylyl-CoA; 3-Oxo-5,6-dehydrosuberyl-CoA; 3-Oxo-5,6-dehydrosuberyl-CoA semialdehyde; 2-Oxepin-2(3H)-ylideneacetyl-CoA; 2-(1,2-Epoxy-1,2-dihydrophenyl)acetyl-CoA

Related pathways
* Glycolysis / Gluconeogenesis; Citrate cycle (TCA cycle); Tyrosine metabolism; Phenylalanine, tyrosine and tryptophan biosynthesis
